MapMan bin: Protein homeostasis > proteolysis > metallopeptidase activities > M10-class metalloprotease (Matrixin)
Species: Beta vulgaris
Database: MapMan bin assignment (PLAZA 5.0)
Identifier: 19.4.5.3
Parent bin: Protein homeostasis > proteolysis > metallopeptidase activities

Genes assigned to this bin (4):
EL10Ac1g00816, EL10Ac6g13744, EL10Ac6g13745, EL10Ac6g13746
